L-arginine degradation via AST pathway in Halomonas shengliensis

Class: Amino-acid degradation. Proteins placed by automatic annotation (unreviewed entries).

Sub-pathway: L-glutamate and succinate from L-arginine
Step 2 of 5: N-succinylarginine dihydrolase (EC 3.5.3.23). Genes: astB (SAMN04487957_10158, A0A1H0CJD9)
  N(2)-succinyl-L-arginine + 2 H2O + 2 H(+) = N(2)-succinyl-L-ornithine + 2 NH4(+) + CO2 [RHEA:19533]
Step 4 of 5: succinylglutamate-semialdehyde dehydrogenase (EC 1.2.1.71). Genes: astD (SAMN04487957_10157, A0A1H0CJ62)
  N-succinyl-L-glutamate 5-semialdehyde + NAD(+) + H2O = N-succinyl-L-glutamate + NADH + 2 H(+) [RHEA:10812]
Step 5 of 5: succinylglutamate desuccinylase (EC 3.5.1.96). Genes: astE (SAMN04487957_101140, A0A1H0CT44)
  N-succinyl-L-glutamate + H2O = L-glutamate + succinate [RHEA:15169]
